# Lipid metabolism > fatty acid biosynthesis > endoplasmic reticulum-localized fatty acid elongase (FAE) system > fatty acid elongation complex > 3-ketoacyl-CoA reductase (KCR)

Organism: Erigeron canadensis
Source: MapMan bin assignment (PLAZA 5.0)

Genes assigned to this bin (2):
- ECA246G5228
- ECA234G0083

Identifier: 5.1.6.1.1
Parent bin: Lipid metabolism > fatty acid biosynthesis > endoplasmic reticulum-localized fatty acid elongase (FAE) system > fatty acid elongation complex
